Glycerol degradation via glycerol kinase pathway in Maricaulis maris MCS10

Class: Polyol metabolism. Proteins placed by automatic annotation (unreviewed entries).

Sub-pathway: sn-glycerol 3-phosphate from glycerol
Step 1 of 1: glycerol kinase (EC 2.7.1.30). Genes: glpK (Mmar10_2621, Q0ALD6)
  glycerol + ATP = sn-glycerol 3-phosphate + ADP + H(+) [RHEA:21644]
